Spermidine biosynthesis in Streptomyces lonarensis

Class: Amine and polyamine biosynthesis. Proteins placed by automatic annotation (unreviewed entries).

Sub-pathway: spermidine from putrescine
Step 1 of 1: spermidine synthase (EC 2.5.1.16). Genes: speE (HCN56_24765, A0A7X6D5X5)
  S-adenosyl 3-(methylsulfanyl)propylamine + putrescine = S-methyl-5'-thioadenosine + spermidine + H(+) [RHEA:12721]
